One subsystem of EMBL GEMs Actinomadura flavalba DSM 45200, a genome-scale metabolic model of Actinomadura flavalba DSM 45200: 16 reactions and 18 genes.
The model file names no subsystems; reactions are grouped by the subsystem or pathway that their identifiers have in BiGG, VMH, KEGG or MetaCyc, so a group may be only a fragment of its pathway.

1. Allantoate amidinohydrolase  reversible, EC 3.5.3.4
   Allantoate + H2O ⇌ (-)-Ureidoglycolate + Urea  (cytosol)
   Genes: WP_018655441.1 or WP_033424323.1

2. Phosphoribosylpyrophosphate synthetase, EC 2.7.6.1
   ATP + Alpha-D-Ribose 5-phosphate ⇌ AMP + H+ + 5-Phospho-alpha-D-ribose 1-diphosphate  (cytosol)
   Genes: WP_026313370.1

3. ATP phosphoribosyltransferase, EC 2.4.2.17
   ATP + 5-Phospho-alpha-D-ribose 1-diphosphate → Diphosphate + 1-(5-Phosphoribosyl)-ATP  (cytosol)
   Genes: WP_018657323.1

4. Phosphoribosyl-ATP pyrophosphatase, EC 3.6.1.31
   H2O + 1-(5-Phosphoribosyl)-ATP → H+ + Diphosphate + 1-(5-Phosphoribosyl)-AMP  (cytosol)

5. Phosphoribosyl-AMP cyclohydrolase, EC 3.5.4.19
   H2O + 1-(5-Phosphoribosyl)-AMP → 1-(5-Phosphoribosyl)-5-[(5-phosphoribosylamino)methylideneamino]imidazole-4-carboxamide  (cytosol)
   Genes: WP_018657217.1

6. 1-(5-phosphoribosyl)-5-[(5-phosphoribosylamino)methylideneamino)imidazole-4-carboxamide isomerase, EC 5.3.1.16
   1-(5-Phosphoribosyl)-5-[(5-phosphoribosylamino)methylideneamino]imidazole-4-carboxamide ⇌ 5-[(5-phospho-1-deoxyribulos-1-ylamino)methylideneamino]-1-(5-phosphoribosyl)imidazole-4-carboxamide  (cytosol)
   Genes: WP_018657228.1

7. Imidazole-glycerol-3-phosphate synthase, EC 4.1.3.-
   L-Glutamine + 5-[(5-phospho-1-deoxyribulos-1-ylamino)methylideneamino]-1-(5-phosphoribosyl)imidazole-4-carboxamide → 5-Amino-1-(5-Phospho-D-ribosyl)imidazole-4-carboxamide + D-erythro-1-(Imidazol-4-yl)glycerol 3-phosphate + L-Glutamate + H+  (cytosol)
   Genes: WP_018657227.1

8. Imidazoleglycerol-phosphate dehydratase, EC 4.2.1.19
   D-erythro-1-(Imidazol-4-yl)glycerol 3-phosphate → H2O + 3-(Imidazol-4-yl)-2-oxopropyl phosphate  (cytosol)
   Genes: WP_026314039.1

9. Histidinol-phosphate transaminase, EC 2.6.1.9
   L-Glutamate + 3-(Imidazol-4-yl)-2-oxopropyl phosphate → 2-Oxoglutarate + L-Histidinol phosphate  (cytosol)
   Genes: WP_018654451.1 or WP_018657232.1 or WP_018658512.1

10. Histidinol-phosphatase, EC 3.1.3.15
   H2O + L-Histidinol phosphate → L-Histidinol + Phosphate  (cytosol)
   Genes: WP_018653957.1

11. Histidinol dehydrogenase, EC 1.1.1.23
   H2O + L-Histidinol + 2 NAD+ → 3 H+ + L-Histidine + 2 NADH  (cytosol)
   Genes: WP_018657233.1

12. Histidase r, EC 4.3.1.3
   L-Histidine → Ammonium + Urocanate  (cytosol)
   Genes: WP_026313715.1

13. Urocanase, EC 4.2.1.49
   H2O + Urocanate → 4-Imidazolone-5-propanoate  (cytosol)
   Genes: WP_026313714.1

14. Imidazolonepropionase, EC 3.5.2.7
   H2O + 4-Imidazolone-5-propanoate → H+ + N-Formimidoyl-L-glutamate  (cytosol)
   Genes: WP_018655071.1 or WP_018655407.1

15. FORGLUIH, EC 3.5.3.13
   2 H+ + H2O + N-Formimidoyl-L-glutamate → Ammonia + N-Formyl-L-glutamate  (cytosol)
   Genes: WP_018655408.1

16. N-Formyl-L-glutamate amidohydrolase, EC 3.5.1.68
   H2O + N-Formyl-L-glutamate → Formate + L-Glutamate + 2 H+  (cytosol)

Subsystem: Histidine metabolism